AGORA2 Gordonia terrae NBRC 100016: Peptide metabolism
Organism: Gordonia terrae NBRC 100016
18 reactions and 7 genes.
Reactions are grouped by the subsystem they have in other AGORA2 strains.

1. Hydrolysis of L-alanyl-L-aspartate (ALAASP1c), EC 3.4.11.23
   L-alanyl-L-aspartate + H2O <=> L-alanine + L-aspartate  (cytoplasm)
   Genes: g.241256.CDS.810 or g.241256.CDS.1632 or g.241256.CDS.3219 or g.241256.CDS.1789 or g.241256.CDS.2 or g.241256.CDS.420 or g.241256.CDS.459

2. Hydrolysis of L-alanyl-L-glutamine (ALAGLN1c), EC 3.4.11.23
   L-alanyl-L-glutamine + H2O <=> L-alanine + L-glutamine  (cytoplasm)
   Genes: g.241256.CDS.810 or g.241256.CDS.3219 or g.241256.CDS.1632 or g.241256.CDS.1789 or g.241256.CDS.2 or g.241256.CDS.420 or g.241256.CDS.459

3. Hydrolysis of L-alanyl-L-glutamate (ALAGLU1c), EC 3.4.11.23
   L-alanyl-L-glutamate + H2O <=> L-alanine + L-glutamate  (cytoplasm)
   Genes: g.241256.CDS.1632 or g.241256.CDS.3219 or g.241256.CDS.810 or g.241256.CDS.1789 or g.241256.CDS.2 or g.241256.CDS.420 or g.241256.CDS.459

4. Hydrolysis of L-alanylglycine (ALAGLY1c), EC 3.4.11.23
   L-alanylglycine + H2O <=> L-alanine + Glycine  (cytoplasm)
   Genes: g.241256.CDS.3219 or g.241256.CDS.1632 or g.241256.CDS.810 or g.241256.CDS.1789 or g.241256.CDS.420 or g.241256.CDS.2 or g.241256.CDS.459

5. Hydrolysis of L-alanyl-L-histidine (ALAHIS1c), EC 3.4.11.23
   L-alanyl-L-histidine + H2O <=> L-alanine + L-histidine  (cytoplasm)
   Genes: g.241256.CDS.1632 or g.241256.CDS.3219 or g.241256.CDS.810 or g.241256.CDS.1789 or g.241256.CDS.2 or g.241256.CDS.420 or g.241256.CDS.459

6. Hydrolysis of L-alanyl-L-leucine (ALALEU1c), EC 3.4.11.23
   L-alanyl-L-leucine + H2O <=> L-alanine + L-leucine  (cytoplasm)
   Genes: g.241256.CDS.810 or g.241256.CDS.1632 or g.241256.CDS.3219 or g.241256.CDS.1789 or g.241256.CDS.2 or g.241256.CDS.420 or g.241256.CDS.459

7. Hydrolysis of L-alanyl-L-threonine (ALATHR1c), EC 3.4.11.23
   L-alanyl-L-threonine + H2O <=> L-alanine + L-threonine  (cytoplasm)
   Genes: g.241256.CDS.810 or g.241256.CDS.1632 or g.241256.CDS.3219 or g.241256.CDS.1789 or g.241256.CDS.420 or g.241256.CDS.2 or g.241256.CDS.459

8. Hydrolysis of L-methionyl-L-alanine (METALA1c), EC 3.4.11.23
   H2O + L-methionyl-L-alanine <=> L-alanine + L-methionine  (cytoplasm)
   Genes: g.241256.CDS.3219 or g.241256.CDS.1632 or g.241256.CDS.810 or g.241256.CDS.1789 or g.241256.CDS.420 or g.241256.CDS.2 or g.241256.CDS.459

9. Hydrolysis of Glycyl-L-methionine (GLYMET1c), EC 3.4.11.23
   Glycyl-L-methionine + H2O <=> Glycine + L-methionine  (cytoplasm)
   Genes: g.241256.CDS.810 or g.241256.CDS.3219 or g.241256.CDS.1632 or g.241256.CDS.1789 or g.241256.CDS.2 or g.241256.CDS.420 or g.241256.CDS.459

10. Hydrolysis of Glycyl-L-asparagine (GLYASN1c), EC 3.4.11.23
   Glycyl-L-asparagine + H2O <=> L-asparagine + Glycine  (cytoplasm)
   Genes: g.241256.CDS.3219 or g.241256.CDS.1632 or g.241256.CDS.810 or g.241256.CDS.1789 or g.241256.CDS.2 or g.241256.CDS.420 or g.241256.CDS.459

11. Hydrolysis of Glycyl-L-aspartate (GLYASP1c), EC 3.4.11.23
   Glycyl-L-aspartate + H2O <=> L-aspartate + Glycine  (cytoplasm)
   Genes: g.241256.CDS.3219 or g.241256.CDS.1632 or g.241256.CDS.810 or g.241256.CDS.1789 or g.241256.CDS.2 or g.241256.CDS.420 or g.241256.CDS.459

12. Hydrolysis of Glycyl-L-glutamine (GLYGLN1c), EC 3.4.11.23
   Glycyl-L-glutamine + H2O <=> L-glutamine + Glycine  (cytoplasm)
   Genes: g.241256.CDS.1632 or g.241256.CDS.3219 or g.241256.CDS.810 or g.241256.CDS.1789 or g.241256.CDS.420 or g.241256.CDS.2 or g.241256.CDS.459

13. Hydrolysis of Glycyl-L-glutamate (GLYGLU1c), EC 3.4.11.23
   Glycyl-L-glutamate + H2O <=> L-glutamate + Glycine  (cytoplasm)
   Genes: g.241256.CDS.1632 or g.241256.CDS.3219 or g.241256.CDS.810 or g.241256.CDS.1789 or g.241256.CDS.420 or g.241256.CDS.2 or g.241256.CDS.459

14. Hydrolysis of Glycylleucine (GLYLEUHYDROc), EC 3.4.11.2
   Glycylleucine + H2O <=> Glycine + L-leucine  (cytoplasm)
   Genes: g.241256.CDS.1632 or g.241256.CDS.3219 or g.241256.CDS.810 or g.241256.CDS.1789 or g.241256.CDS.2 or g.241256.CDS.420 or g.241256.CDS.459

15. Hydrolysis of Glycylphenylalanine (GLYPHEHYc), EC 3.4.11.2
   Glycylphenylalanine + H2O <=> Glycine + L-phenylalanine  (cytoplasm)
   Genes: g.241256.CDS.1632 or g.241256.CDS.3219 or g.241256.CDS.810 or g.241256.CDS.1789 or g.241256.CDS.420 or g.241256.CDS.2 or g.241256.CDS.459

16. Hydrolysis of Prolylglycine (GLYPROPRO1c), EC 3.4.13.18
   Glycylproline + H2O <=> Glycine + L-proline  (cytoplasm)
   Genes: g.241256.CDS.810 or g.241256.CDS.1632 or g.241256.CDS.3219 or g.241256.CDS.1789 or g.241256.CDS.2 or g.241256.CDS.420 or g.241256.CDS.459

17. Hydrolysis of Glycyl-L-tyrosine (GLYTYR1c), EC 3.4.11.23
   Glycyl-L-tyrosine + H2O <=> Glycine + L-tyrosine  (cytoplasm)
   Genes: g.241256.CDS.1632 or g.241256.CDS.3219 or g.241256.CDS.810 or g.241256.CDS.1789 or g.241256.CDS.2 or g.241256.CDS.420 or g.241256.CDS.459

18. Gly-Cys aminopeptidase (AMPTASEGC)
   Gly-Cys + H2O => L-cysteine + Glycine  (cytoplasm)
   Genes: g.241256.CDS.3219 or g.241256.CDS.1632 or g.241256.CDS.810 or g.241256.CDS.1789 or g.241256.CDS.2 or g.241256.CDS.420 or g.241256.CDS.459